Organism: Mus musculus (translated from human by orthology)

Regulation collected from pathway and interaction resources:
1. Ar (Androgen receptor) regulates transcription of [this gene product] [HTRIdb; PMID 20610535]
2. Binding partners, no direction known: Ywhae [SPIKE; PMID 20936779]; Ywhag [SPIKE; PMID 20936779]; Ywhaz [SPIKE; PMID 20936779]

Target: Fam13b
Identifier: Q8K2H3
Protein name: Protein FAM13B